Glycerophospholipid metabolism - Solidesulfovibrio carbinolicus
KEGG pathway dcb00564
Organism: Solidesulfovibrio carbinolicus (Prokaryotes > Bacteria > Thermodesulfobacteriota > Solidesulfovibrio)
Derived from the reference map by orthology, which does not show that the pathway is active here.
Class: Metabolism > Lipid metabolism

Phosphatidylethanolamine (PE) biosynthesis, PA => PS => PE (module M00093, complete in this genome)
1) Phosphatidate => CDP-diacylglycerol. CTP + Phosphatidate <=> Diphosphate + CDP-diacylglycerol (R01799, EC 2.7.7.41). Catalysed by phosphatidate cytidylyltransferase: C3Y92_18465.
2) CDP-diacylglycerol => Phosphatidylserine. CDP-diacylglycerol + L-Serine <=> CMP + Phosphatidylserine (R01800, EC 2.7.8.8). Catalysed by CDP-diacylglycerol---serine O-phosphatidyltransferase: pssA (C3Y92_13600).
3) Phosphatidylserine => Phosphatidylethanolamine. Phosphatidylserine <=> Phosphatidylethanolamine + CO2 (R02055, EC 4.1.1.65). Catalysed by phosphatidylserine decarboxylase: C3Y92_13605.

Further reactions
  1,2-Diacyl-sn-glycerol => Diacylglycerylhomoserine. 1,2-Diacyl-sn-glycerol + S-Adenosyl-L-methionine <=> Diacylglycerylhomoserine + 5'-Methylthioadenosine (R09072). Catalysed by S-adenosylmethionine-diacylglycerol 3-amino-3-carboxypropyl transferase: C3Y92_12795.
  Diacylglycerylhomoserine => Diacylglyceryl-N,N,N-trimethylhomoserine. Diacylglycerylhomoserine + 3 S-Adenosyl-L-methionine <=> Diacylglyceryl-N,N,N-trimethylhomoserine + 3 S-Adenosyl-L-homocysteine (R09073). Catalysed by S-adenosylmethionine-diacylgycerolhomoserine-N-methlytransferase: C3Y92_12790.
  sn-Glycero-3-phosphocholine => sn-Glycerol 3-phosphate + Choline. sn-Glycero-3-phosphocholine + H2O <=> Choline + sn-Glycerol 3-phosphate (R01030, EC 3.1.4.46). Catalysed by glycerophosphoryl diester phosphodiesterase: C3Y92_08290.
  sn-Glycerol 3-phosphate <=> Glycerone phosphate. sn-Glycerol 3-phosphate + NAD+ <=> Glycerone phosphate + NADH + H+ (R00842, EC 1.1.1.94). Catalysed by glycerol-3-phosphate dehydrogenase (NAD(P)+): C3Y92_15135.
  1-Acyl-sn-glycerol 3-phosphate => Phosphatidate. Phosphatidate + CoA <=> 1-Acyl-sn-glycerol 3-phosphate + Acyl-CoA (R02241, EC 2.3.1.51). Catalysed by 1-acyl-sn-glycerol-3-phosphate acyltransferase: C3Y92_03665.
  sn-Glycerol 3-phosphate <=> Glycerone phosphate. sn-Glycerol 3-phosphate + NADP+ <=> Glycerone phosphate + NADPH + H+ (R00844, EC 1.1.1.94). Catalysed by glycerol-3-phosphate dehydrogenase (NAD(P)+): C3Y92_15135.
  sn-Glycerol 3-phosphate <=> Glycerone phosphate. sn-Glycerol 3-phosphate + FAD <=> Glycerone phosphate + FADH2 (R00848, EC 1.1.5.3). Catalysed by glycerol-3-phosphate dehydrogenase: C3Y92_12695.
  sn-Glycerol 3-phosphate => 1-Acyl-sn-glycerol 3-phosphate. Acyl phosphate + sn-Glycerol 3-phosphate <=> 1-Acyl-sn-glycerol 3-phosphate + Orthophosphate (R12241, EC 2.3.1.275). Catalysed by acyl phosphate:glycerol-3-phosphate acyltransferase: plsY (C3Y92_18765).
  sn-Glycero-3-phosphoethanolamine => Ethanolamine + sn-Glycerol 3-phosphate. sn-Glycero-3-phosphoethanolamine + H2O <=> Ethanolamine + sn-Glycerol 3-phosphate (R01470, EC 3.1.4.46). Catalysed by glycerophosphoryl diester phosphodiesterase: C3Y92_08290.
  CDP-diacylglycerol => Phosphatidylglycerophosphate. CDP-diacylglycerol + sn-Glycerol 3-phosphate <=> CMP + Phosphatidylglycerophosphate (R01801, EC 2.7.8.5). Catalysed by CDP-diacylglycerol---glycerol-3-phosphate 3-phosphatidyltransferase: pgsA (C3Y92_10345).
  Phosphatidylglycerophosphate => Phosphatidylglycerol. Phosphatidylglycerophosphate + H2O <=> Phosphatidylglycerol + Orthophosphate (R02029, EC 3.1.3.27). Catalysed by phosphatidylglycerophosphatase A: C3Y92_14080.
  Phosphatidylglycerol => Cardiolipin. 2 Phosphatidylglycerol <=> Cardiolipin + Glycerol (R07390, EC 2.7.8.-). Catalysed by cardiolipin synthase A/B: cls (C3Y92_00500), cls (C3Y92_06040).

Modules complete in this genome
  Phosphatidylethanolamine (PE) biosynthesis, PA => PS => PE (M00093)
